Exiguobacterium sp. R-39
========================

Carbohydrate-active enzymes of this genome, by CAZy family (locus or protein name [GenBank protein]).
Taxonomy ID: 3416708
Lineage: cellular organisms; Bacteria; Bacillati; Bacillota; Bacilli; Caryophanales; Caryophanales incertae sedis; Caryophanales Family XII. Incertae Sedis; Exiguobacterium; unclassified Exiguobacterium
Glycoside Hydrolases (GH) in 39 proteins; GlycosylTransferases (GT) in 23 proteins; Polysaccharide Lyases (PL) in 1 proteins; Carbohydrate Esterases (CE) in 3 proteins; Carbohydrate-Binding Modules (CBM) in 9 proteins

GH1 (3): ACP26N_07715 (BglA) [XRX58457.1]; ACP26N_07675 [XRX58449.1]; ACP26N_06675 [XRX58255.1]
GH3 (3): ACP26N_07150 [XRX58348.1]; ACP26N_15870 [XRX56997.1]; ACP26N_06300 (NagZ) [XRX58182.1]
GH4 (1): ACP26N_07505 [XRX58416.1]
GH13 (7): ACP26N_13490 [XRX56549.1]; ACP26N_01530 [XRX57279.1]; ACP26N_05185 (AmyS) [XRX57965.1]; ACP26N_04595 [XRX57852.1]; ACP26N_09275 [XRX55733.1]; ACP26N_14270 (TreC) [XRX56704.1]; ACP26N_04085 [XRX57754.1]
GH23 (1): ACP26N_16215 [XRX58672.1]
GH31 (1): ACP26N_06565 [XRX58234.1]
GH32 (1): ACP26N_03865 [XRX57713.1]
GH36 (1): ACP26N_02115 [XRX57394.1]
GH38 (2): ACP26N_16435 (fragment) [XRX58637.1]; ACP26N_16440 (fragment) [XRX58638.1]
GH42 (2): ACP26N_08855 [XRX55652.1]; ACP26N_02110 [XRX57393.1]
GH43 (3): ACP26N_06710 [XRX58261.1]; ACP26N_06750 [XRX58268.1]; ACP26N_06755 [XRX58269.1]
GH51 (1): ACP26N_06730 [XRX58265.1]
GH57 (1): ACP26N_04640 [XRX57860.1]
GH65 (1): ACP26N_04095 [XRX57756.1]
GH70 (1): ACP26N_13985 [XRX56647.1]
GH73 (2): ACP26N_13535 [XRX56558.1]; ACP26N_05040 [XRX57936.1]
GH170 (1): ACP26N_07170 [XRX58352.1]
GHnc (2): ACP26N_06580 [XRX58237.1]; ACP26N_13850 [XRX56620.1]
GT2 (6): ACP26N_12315 [XRX56322.1]; ACP26N_14985 [XRX56827.1]; ACP26N_13900 [XRX56630.1]; ACP26N_04025 [XRX57743.1]; ACP26N_11555 [XRX56175.1]; ACP26N_04320 [XRX57801.1]
GT4 (8): ACP26N_04335 [XRX57804.1]; ACP26N_04330 [XRX57803.1]; ACP26N_13905 [XRX56631.1]; ACP26N_13910 [XRX56632.1]; ACP26N_14470 [XRX56742.1]; ACP26N_09770 (BshA) [XRX55831.1]; ACP26N_01075 [XRX57191.1]; ACP26N_13635 [XRX56577.1]
GT5 (1): ACP26N_03680 (GlgA) [XRX57678.1]
GT26 (1): ACP26N_15270 [XRX56882.1]
GT28 (1): ACP26N_10665 (MurG) [XRX56007.1]
GT35 (1): ACP26N_03685 [XRX57679.1]
GT51 (3): ACP26N_03665 [XRX57675.1]; ACP26N_09410 [XRX55760.1]; ACP26N_12015 [XRX56263.1]
GT119 (2): ACP26N_10825 [XRX56037.1]; ACP26N_11060 [XRX56083.1]
PL9 (1): ACP26N_08115 [XRX58532.1]
CE4 (1): ACP26N_02790 [XRX57524.1]
CE4+CBM50+CBM50 (1): ACP26N_02710 [XRX57508.1]
CE9 (1): ACP26N_02620 (NagA) [XRX57490.1]
CBM4 (1): ACP26N_01885 [XRX58546.1]
CBM34+GH13 (2): ACP26N_04065 [XRX57751.1]; ACP26N_09025 [XRX55686.1]
CBM41+CBM41+CBM48+GH13 (1): ACP26N_04380 (PulA) [XRX57813.1]
CBM48+GH13 (2): ACP26N_15090 (PulA) [XRX56848.1]; ACP26N_12160 (PulA) [XRX56292.1]
CBM50 (1): ACP26N_09495 [XRX55776.1]